Menaquinone biosynthesis in Bergeyella cardium

Class: Quinol/quinone metabolism. Proteins placed by automatic annotation (unreviewed entries).

Sub-pathway: menaquinol from 1,4-dihydroxy-2-naphthoate
Step 1 of 2: 1,4-dihydroxy-2-naphthoate polyprenyltransferase (EC 2.5.1.74). Genes: menA (DBX24_07035, A0A6P1QY53)
  an all-trans-polyprenyl diphosphate + 1,4-dihydroxy-2-naphthoate + H(+) = a 2-demethylmenaquinol + CO2 + diphosphate [RHEA:26478]
Step 2 of 2: demethylmenaquinone methyltransferase (EC 2.1.1.163). Genes: ubiE (DBX24_08610, A0A6P1QXR7)
  a 2-demethylmenaquinol + S-adenosyl-L-methionine = a menaquinol + S-adenosyl-L-homocysteine + H(+) [RHEA:42640]

Not placed at a step:
Member: 2-succinyl-5-enolpyruvyl-6-hydroxy-3-cyclohexene-1-carboxylic-acid synthase (EC 2.2.1.9). Genes: menD (DBX24_06345, A0A6P1QXC7)
  isochorismate + 2-oxoglutarate + H(+) = 5-enolpyruvoyl-6-hydroxy-2-succinyl-cyclohex-3-ene-1-carboxylate + CO2 [RHEA:25593]
Member: 1,4-dihydroxy-2-naphthoyl-CoA synthase (EC 4.1.3.36). Genes: menB (DBX24_07485, A0A6P1QXJ2)
  2-succinylbenzoyl-CoA + H(+) = 1,4-dihydroxy-2-naphthoyl-CoA + H2O [RHEA:26562]
